Pentose phosphate pathway in Vibrio halioticoli
Subsystem of 71388.4 (emmamglass/ProbioticsAndWomensHealth), a genome-scale metabolic model of Vibrio halioticoli. It holds 21 reactions and 30 genes.
The model file names no subsystems; reactions are grouped by the subsystem or pathway that their identifiers have in BiGG, VMH, KEGG or MetaCyc, so a group may be only a fragment of its pathway.
Identifiers like mbj:KQ51_01759 are KEGG genes, often of other species, which seem to stand in for this genome's matching genes.

reaction | equation | compartment | EC | gene rule | PMID
Ribokinase | D-Ribose + ATP <-> ribose-5-phosphate + ADP + H+ | cytosol | 2.7.1.15 | mbj:KQ51_01759 or vbr:A6E01_18620 or vga:BSQ33_03655 | -
5-phosphoribose isomerase | ribose-5-phosphate <-> D-Ribulose5-phosphate | cytosol | 5.3.1.6 | vbr:A6E01_10990 or xfu:XFF4834R_chr00830 or hor:Hore_17930 | -
Phosphogluconate Dehydrogenase (Decarboxylating) | NADP + 6-Phospho-D-gluconate <-> NADPH + CO2 + D-Ribulose5-phosphate | cytosol | 1.1.1.351, 1.1.1.44 | snu:SPNA45_01674 or wcb:AO080_01460 or vbr:A6E01_16575 | -
Erythrose-4-Phosphate Epimerase | D-Ribulose5-phosphate <-> D-Xylulose5-phosphate | cytosol | 5.1.3.1 | vbr:A6E01_01110 | -
Transketolase | D-Xylulose5-phosphate + alpha-D-Ribose 5-phosphate <-> Glyceraldehyde3-phosphate + Sedoheptulose7-phosphate | cytosol | 2.2.1.1 | vbr:A6E01_11025 | -
2-Deoxy-D-Ribose-5-Phosphate Acetaldehyde-Lyase (D-Glyceraldehyde-3-Phosphate-Forming) | deoxyribose-5-phosphate <-> Acetaldehyde + Glyceraldehyde3-phosphate | cytosol | 4.1.2.4 | tid:Thein_0176 or vbr:A6E01_02805 | -
Transaldolase | Glyceraldehyde3-phosphate + Sedoheptulose7-phosphate <-> D-fructose-6-phosphate + D-Erythrose4-phosphate | cytosol | 2.2.1.2 | vsp:VS_II0464 | -
D-Fructose 6-phosphate:D-glyceraldehyde-3-phosphate glycolaldehyde transferase | D-Xylulose5-phosphate + D-Erythrose4-phosphate <-> Glyceraldehyde3-phosphate + 6-O-phosphonato-beta-D-fructofuranose | cytosol | 2.2.1.1 | vbr:A6E01_11025 | -
2-Dehydro-3-Deoxy-D-Gluconate-6-Phosphate D-Glyceraldehyde-3-Phosphate-Lyase | 2-Keto-3-deoxy-6-phosphogluconate <-> Pyruvate + Glyceraldehyde3-phosphate | cytosol | 4.1.2.-, 4.1.2.14 | vbr:A6E01_15005 | -
5-phosphoribose pyrophosphorylase | ATP + ribose-5-phosphate <-> AMP + H+ + PRPP | cytosol | 2.7.6.1 | vbr:A6E01_03455 | -
Phosphoglucomutase | Ribose 1-phosphate <-> alpha-D-Ribose 5-phosphate | cytosol | 5.4.2.2, 5.4.2.7 | salx:SALLE_v1c03860 or vbr:A6E01_09285 or ppr:PBPRA2782 or vbr:A6E01_02815 | -
ATP:(R)-glycerate 2-phosphotransferase | Glycerate + ATP <-> 2-Phospho-D-glycerate + ADP + H+ | cytosol | 2.7.1.-, 2.7.1.165, 2.7.1.31 | vbr:A6E01_08680 | -
2-Deoxy-D-ribose 1-phosphate 1,5-phosphomutase | deoxyribose-1-phosphate <-> deoxyribose-5-phosphate | cytosol | 5.4.2.7 | ppr:PBPRA2782 or vbr:A6E01_02815 | -
Deoxyribokinase | deoxyribose-5-phosphate + ADP + H+ <-> Thyminose + ATP | cytosol | 2.7.1.15 | mbj:KQ51_01759 or vbr:A6E01_18620 or vga:BSQ33_03655 | -
ATP:2-dehydro-3-deoxy-D-gluconate 6-phosphotransferase | ATP + 2-keto-3-deoxygluconate <-> 2-Dehydro-3-deoxy-D-galactonate 6-phosphate + ADP + H+ | cytosol | 2.7.1.45 | vbr:A6E01_15010 or llp:GH975_03455 | -
D-glucose:ubiquinone oxidoreductase | Q + ALPHA-D-GLUCOSE <-> Gluconolactone + QH2 | cytosol | 1.1.5.2 | hma:pNG7073 | -
D-Glucono-1,5-lactone lactonohydrolase | Gluconolactone + H2O <-> GLCN + H+ | cytosol | 3.1.1.17 | marb:CJ263_04675 or psl:Psta_4204 | -
Gluconokinase | ATP + GLCN <-> ADP + H+ + 6-Phospho-D-gluconate | cytosol | 2.7.1.12 | pgb:H744_1c1556 | -
6-Phosphogluconolactonase | 6-phospho-D-glucono-1-5-lactone + H2O <-> 6-Phospho-D-gluconate + H+ | cytosol | 3.1.1.31 | vbr:A6E01_16580 | -
6-Phospho-D-gluconate hydro-lyase(2-dehydro-3-deoxy-6-phospho-D-gluconate-forming) | 6-Phospho-D-gluconate -> H2O + 2-Dehydro-3-deoxy-D-galactonate 6-phosphate | cytosol | 4.2.1.12 | vej:VEJY3_00240 | -
6-phosphoglucose dehydrogenase | NADP + beta-D-Glucose 6-phosphate <-> NADPH + H+ + 6-phospho-D-glucono-1-5-lactone | cytosol | 1.1.1.49 | vbr:A6E01_16585 | -